Pathway: Bacterial chemotaxis - Gimesia alba
KEGG pathway gaz02030
Organism: Gimesia alba (Prokaryotes > Bacteria > Planctomycetota > Gimesia)
Derived from the reference map by orthology, which does not show that the pathway is active here.
Only part of this genome's gene assignments is listed here.
Class: Cellular Processes > Cell motility

## Interactions and regulation (reference wiring, genes placed by orthology)
  Key: -> activation, -| inhibition, => induced expression, =| repressed expression, --- binding, -+- dissociation, ..> indirect effect, -/- lost interaction, ... state change.
  cheA -> cheB_1/cheB_2 (phosphorylation)
  the complex of fliN_1/fliN_2 + fliM + fliG ..> the complex of pomA + motB_1/motB_3
  D-Ribose -> rbsB_1/rbsB_2

## Genes
  cheR2 (Pan241w_25780): chemotaxis protein methyltransferase CheR [K00575; EC 2.1.1.80]
  fliG (Pan241w_21680): flagellar motor switch protein FliG [K02410]
  fliM (Pan241w_14010): flagellar motor switch protein FliM [K02416]
  fliN_1 (Pan241w_01410): flagellar motor switch protein FliN [K02417]
  fliN_2 (Pan241w_21800): flagellar motor switch protein FliN [K02417]
  pomA (Pan241w_21770): chemotaxis protein MotA [K02556]
  motB_1 (Pan241w_21780): chemotaxis protein MotB [K02557]
  motB_3 (Pan241w_57570): chemotaxis protein MotB [K02557]
  cheA (Pan241w_25730): two-component system, chemotaxis family, sensor kinase CheA [K03407; EC 2.7.13.3]
  cheX (Pan241w_04440): chemotaxis protein CheX [K03409]
  cheB_1 (Pan241w_25770): two-component system, chemotaxis family, protein-glutamate methylesterase/glutaminase [K03412; EC 3.1.1.61, 3.5.1.44]
  cheB_2 (Pan241w_59120): two-component system, chemotaxis family, protein-glutamate methylesterase/glutaminase [K03412; EC 3.1.1.61, 3.5.1.44]
  rbsB_1 (Pan241w_22490): ribose transport system substrate-binding protein [K10439]
  rbsB_2 (Pan241w_38770): ribose transport system substrate-binding protein [K10439]
